One subsystem of Mycolicibacterium sp. 46.1-1 (Dengtongchu/Genome-metabolic-model), a genome-scale metabolic model of Mycolicibacterium sp.: 3 reactions and 4 genes.
The model file names no subsystems; reactions are grouped by the subsystem or pathway that their identifiers have in BiGG, VMH, KEGG or MetaCyc, so a group may be only a fragment of its pathway.

reaction | equation | compartment | EC | gene rule | PMID
Myo Inositol 1 phosphate synthase | D-Glucose 6-phosphate => 1D-myo-Inositol 1-phosphate | cytosol | 5.5.1.4 | NODE_3_length_455574_cov_64_963465_109 | -
1D-myo-inositol-3-phosphate lyase (isomerizing) | D-Glucose 6-phosphate <=> 1D-myo-Inositol 3-phosphate | cytosol | 5.5.1.4 | NODE_3_length_455574_cov_64_963465_109 | -
1D-myo-Inositol 3-phosphate phosphohydrolase | H2O + 1D-myo-Inositol 3-phosphate => Myo-Inositol + Phosphate | cytosol | 3.1.3.25 | NODE_4_length_441011_cov_45_197892_133 or NODE_4_length_441011_cov_45_197892_168 or NODE_7_length_251839_cov_47_709001_194 | -

Subsystem: Inositol phosphate metabolism